Secondary metabolism > phenolics > flavonoid synthesis and modification > flavonoid 3'-hydroxylase
Arabidopsis thaliana, MapMan bin assignment (Mercator4 X4, Ensembl Plants 39)

Identifier: 9.2.2.4
Parent bin: Secondary metabolism > phenolics > flavonoid synthesis and modification

Genes assigned to this bin (1):
- TT7 (Cytochrome P450 superfamily protein)
